Oxidative phosphorylation in Metarhizium album ARSEF 1941

Class: Energy metabolism. Proteins placed by automatic annotation (unreviewed entries).

Other members. Genes: MAM_06552 (A0A0B2WR92), MAM_06003 (A0A0B2WT60), MAM_01742 (A0A0B2X3N9), MAM_00531 (A0A0B2X7N6)
